# Coenzyme metabolism > prenylquinone biosynthesis > accessory protein activities > accessory protein (COQ9)

Organism: Vaccinium macrocarpon
Source: MapMan bin assignment (PLAZA 5.0)

Genes assigned to this bin (1):
- vmacro17121

Identifier: 7.8.5.3
Parent bin: Coenzyme metabolism > prenylquinone biosynthesis > accessory protein activities
